MapMan bin: Protein modification > lipidation > glycophosphatidylinositol (GPI) anchor addition > GPI pre-assembly > mannosyltransferase-I complex > stabilizing component PIG-X
Species: Calamus simplicifolius
Database: MapMan bin assignment (PLAZA 5.0)
Identifier: 18.3.4.1.3.2
Parent bin: Protein modification > lipidation > glycophosphatidylinositol (GPI) anchor addition > GPI pre-assembly > mannosyltransferase-I complex

Genes assigned to this bin (2):
- CALSI_Maker00004342
- CALSI_Maker00044037
